Organism: Homo sapiens

Predicted complexes listed under this subunit:
- [this subunit], PFKFB3, PFKFB4 [hu.MAP2]
- HT_SC_Cluster364: [this subunit], PFKFB1, PFKFB3, PFKFB4 [Compleat, hu.MAP3]

Subunit: PFKFB2